EMBL GEMs Streptacidiphilus oryzae TH49: Fatty acid activation
Organism: Streptacidiphilus oryzae TH49
4 reactions and 5 genes.
The model file names no subsystems; reactions are grouped by the subsystem or pathway that their identifiers have in BiGG, VMH, KEGG or MetaCyc, so a group may be only a fragment of its pathway.

1. Fatty acid  CoA ligase  hexadecanoate, EC 6.2.1.3
   ATP + CoA + Hexadecanoate (n-C16:0) => AMP + Palmitoyl-CoA (n-C16:0CoA) + Diphosphate  (cytosol)
   Genes: WP_037568538.1 or WP_037576487.1 or WP_037579130.1 or WP_051938957.1 or WP_084703849.1

2. Fatty acid  CoA ligase  hexadecenoate
   ATP + CoA + Hexadecenoate (n-C16:1) => AMP + Hexadecenoyl-CoA (n-C16:1CoA) + Diphosphate  (cytosol)
   Genes: WP_037579130.1 or WP_051938957.1 or WP_084703849.1

3. Fatty acid  CoA ligase  octadecanoate, EC 6.2.1.3
   ATP + CoA + Octadecanoate (n-C18:0) => AMP + Diphosphate + Stearoyl-CoA (n-C18:0CoA)  (cytosol)
   Genes: WP_037568538.1

4. Fatty acid  CoA ligase  octadecenoate
   ATP + CoA + Octadecenoate (n-C18:1) => AMP + Octadecenoyl-CoA (n-C18:1CoA) + Diphosphate  (cytosol)
   Genes: WP_037579130.1 or WP_051938957.1 or WP_084703849.1